MapMan bin: Cell cycle organisation > organellar DNA replication > type-Ia DNA topoisomerase
Species: Magnolia biondii
Database: MapMan bin assignment (PLAZA 5.0)
Identifier: 13.5.4
Parent bin: Cell cycle organisation > organellar DNA replication

Genes assigned to this bin (1):
- MBI16_g42310_MAGBIO
